One subsystem of EMBL GEMs Asticcacaulis benevestitus DSM 16100 ATCC BAA 896, a genome-scale metabolic model of Asticcacaulis benevestitus DSM 16100 ATCC BAA 896: 5 reactions and 1 gene.
The model file names no subsystems; reactions are grouped by the subsystem or pathway that their identifiers have in BiGG, VMH, KEGG or MetaCyc, so a group may be only a fragment of its pathway.

1. 4 hydroxyphenylacetate 3 monooxygenase FADH2, EC 1.14.14.9
   FADH2 + O2 + 4-Hydroxyphenylacetate → FAD + H2O + 3-4-Dihydroxyphenylacetate  (cytosol)

2. 3 4 dihydroxyphenylacetate 2 3 dioxygenase, EC 1.13.11.15
   O2 + 3-4-Dihydroxyphenylacetate → H+ + 2-Hydroxy-5-carboxymethylmuconate-Semialdehyde  (cytosol)

3. 5 carboxy 2 oxohept 3 enedioate decarboxylation
   H+ + 5-Carboxy-2-oxohept-3-enedioate → CO2 + 2-Hydroxyhepta-2-4-dienedioate  (cytosol)
   Genes: WP_018082308.1

4. 2hh24dd hydratase
   H2O + 2-Hydroxyhepta-2-4-dienedioate → 4-Hydroxy-2-ketopimelate  (cytosol)

5. 4h2kpi Lyase, EC 4.1.2.52
   4-Hydroxy-2-ketopimelate → Pyruvate + Succinic semialdehyde  (cytosol)

Subsystem: 4 hydroxyphenylacetate catabolism